Pathway: Aminobenzoate degradation - Enterobacter asburiae L1
KEGG pathway eau00627
Organism: Enterobacter asburiae L1 (Prokaryotes > Bacteria > Enterobacteria > Enterobacter)
Genes are placed on KEGG's reference pathway by orthology. The organism may not use every step.
Class: Metabolism > Xenobiotics biodegradation and metabolism

Reactions:
- Benzoyl phosphate => Benzoate. Benzoyl phosphate + H2O <=> Benzoate + Orthophosphate (R01421, EC 3.6.1.7). Catalysed by acylphosphatase: DI57_10980.
- 4-Hydroxyphenylglyoxylate => 4-Hydroxybenzaldehyde. 4-Hydroxyphenylglyoxylate <=> 4-Hydroxybenzaldehyde + CO2 (R02672, EC 4.1.1.7). Catalysed by benzoylformate decarboxylase: DI57_12945.
- alpha-Oxo-benzeneacetic acid => Benzaldehyde. alpha-Oxo-benzeneacetic acid <=> Benzaldehyde + CO2 (R01764, EC 4.1.1.7). Catalysed by benzoylformate decarboxylase: DI57_12945.
- Phenol => 4-Hydroxybenzoate. 4-Hydroxybenzoate <=> Phenol + CO2 (R01238, EC 4.1.1.61). Catalysed by vanillate/4-hydroxybenzoate decarboxylase subunit C: DI57_01550; flavin prenyltransferase: DI57_01545, DI57_03590; vanillate/4-hydroxybenzoate decarboxylase subunit D: DI57_01555.
- Crotonoyl-CoA => (S)-3-Hydroxybutanoyl-CoA. (S)-3-Hydroxybutanoyl-CoA <=> Crotonoyl-CoA + H2O (R03026, EC 4.2.1.17). Catalysed by enoyl-CoA hydratase: DI57_08510.
- Gallate => 1,2,3-Trihydroxybenzene. Gallate <=> 1,2,3-Trihydroxybenzene + CO2 (R03247, EC 4.1.1.59). Catalysed by gallate decarboxylase subunit C: DI57_07545.
